One subsystem of Gut microbiome atlas model msp_0142, a genome-scale metabolic model of Blautia sp. CAG:52 & SG-772 & sp. 2789STDY5834917 (metagenomic species pangenome msp_0142): 11 reactions.
The model file names no subsystems; reactions are grouped by the subsystem or pathway that their identifiers have in BiGG, VMH, KEGG or MetaCyc, so a group may be only a fragment of its pathway.

- NH3 + Doxifluridine -> H2O + H+ + 5'-Deoxy-5-fluorocytidine in the cytosol. 5'-deoxy-5-fluorocytidine aminohydrolase (EC 3.5.4.5), no gene assigned.
- H2O + 5-Fluorodihydrouracil -> H+ + 2-Fluoro-3-ureidopropionic acid in the cytosol. 5,6-dihydro-5-fluorouracil amidohydrolase (EC 3.5.2.2), no gene assigned.
- Ribose 1-phosphate + 5-FU <-> Phosphate + H+ + 5-Fluorouridine in the cytosol. 5-fluorouridine:phosphate alpha-D-ribosyltransferase (EC 2.4.2.3), no gene assigned.
- ATP + 5-Fluorouridine <-> ADP + 5-Fluorouridine monophosphate in the cytosol. ATP:5-fluorouridine 5'-phosphotransferase (EC 2.7.1.48), no gene assigned.
- PRPP + 5-FU -> PPi + 5-Fluorouridine monophosphate in the cytosol. 5-fluorouridine monophosphate:diphosphate (EC 2.4.2.10), no gene assigned.
- PRPP + Mercaptopurine <-> PPi + 6-Thioinosine 5'-monophosphate in the cytosol. 6-thioinosine 5'-monophosphate:diphosphate (EC 2.4.2.8), no gene assigned.
- H2O + NAD + 6-Thioinosine 5'-monophosphate <-> NADH + H+ + 6-Thioxanthine 5'-monophosphate in the cytosol. 6-thioinosine 5'-monophosphate:NAD+ oxidoreductase (EC 1.1.1.205), no gene assigned.
- PRPP + 6-Methylmercaptopurine -> PPi + 6-Methylthioinosine-5'-monophosphate in the cytosol. 6-methylthiopurine 5'-monophosphate ribonucleotide:diphosphate (EC 2.4.2.8), no gene assigned.
- PRPP + Thioguanine <-> PPi + 6-Thioguanosine monophosphate in the cytosol. 6-thioguanosine monophosphate:diphosphate (EC 2.4.2.8), no gene assigned.
- PPi + AMP + L-Glutamate + H+ + 6-Thioguanosine monophosphate -> H2O + ATP + L-Glutamine + 6-Thioxanthine 5'-monophosphate in the cytosol. 6-thioxanthine 5'-monophosphate:L-glutamine amido-ligase (EC 6.3.5.2), no gene assigned.
- H2O + SN-38G -> Glucuronate + SN-38 in the cytosol. SN38 glucuronide glucuronosohydrolase (EC 3.2.1.31), no gene assigned.

Subsystem: Drug metabolism - other enzymes